A KEGG organism pathway
Organism: Shewanella bicestrii (Prokaryotes > Bacteria > other Gammaproteobacteria > Shewanella)
Derived from the reference map by orthology, which does not show that the pathway is active here.

[Reaction sequence 1]
1) Pyruvate => (S)-2-Acetolactate. (S)-2-Acetolactate + CO2 <=> 2 Pyruvate (R00226, EC 2.2.1.6). Catalysed by acetolactate synthase I/II/III large subunit: CF168_09470, CF168_19070; acetolactate synthase I/III small subunit: CF168_09465; acetolactate synthase II small subunit: CF168_19065.
2) (S)-2-Acetolactate <=> 3-Hydroxy-3-methyl-2-oxobutanoic acid (R05071, EC 1.1.1.86). Catalysed by ketol-acid reductoisomerase: CF168_19080.
3) 3-Hydroxy-3-methyl-2-oxobutanoic acid <=> (R)-2,3-Dihydroxy-3-methylbutanoate. (R)-2,3-Dihydroxy-3-methylbutanoate + NADP+ <=> 3-Hydroxy-3-methyl-2-oxobutanoic acid + NADPH + H+ (R04440, EC 1.1.1.86). Catalysed by ketol-acid reductoisomerase: CF168_19080.
  Alternative to steps 2-3: (S)-2-Acetolactate => (R)-2,3-Dihydroxy-3-methylbutanoate. (R)-2,3-Dihydroxy-3-methylbutanoate + NADP+ <=> (S)-2-Acetolactate + NADPH + H+ (R04439, EC 1.1.1.86). Catalysed by ketol-acid reductoisomerase: CF168_19080.
4) (R)-2,3-Dihydroxy-3-methylbutanoate => 3-Methyl-2-oxobutanoic acid. (R)-2,3-Dihydroxy-3-methylbutanoate <=> 3-Methyl-2-oxobutanoic acid + H2O (R04441, EC 4.2.1.9). Catalysed by dihydroxy-acid dehydratase: CF168_19060.
5) 3-Methyl-2-oxobutanoic acid => L-Valine. L-Valine + 2-Oxoglutarate <=> 3-Methyl-2-oxobutanoic acid + L-Glutamate (R01214, EC 2.6.1.42). Catalysed by branched-chain amino acid aminotransferase: CF168_01615.
6) New starting compound: 2-Oxobutanoate => (S)-2-Aceto-2-hydroxybutanoate. Pyruvate + 2-Oxobutanoate <=> (S)-2-Aceto-2-hydroxybutanoate + CO2 (R08648, EC 2.2.1.6). Catalysed by acetolactate synthase I/II/III large subunit: CF168_09470, CF168_19070; acetolactate synthase I/III small subunit: CF168_09465; acetolactate synthase II small subunit: CF168_19065.
7) (S)-2-Aceto-2-hydroxybutanoate <=> (R)-3-Hydroxy-3-methyl-2-oxopentanoate (R05069, EC 1.1.1.86). Catalysed by ketol-acid reductoisomerase: CF168_19080.
8) (R)-3-Hydroxy-3-methyl-2-oxopentanoate <=> (R)-2,3-Dihydroxy-3-methylpentanoate. (R)-2,3-Dihydroxy-3-methylpentanoate + NADP+ <=> (R)-3-Hydroxy-3-methyl-2-oxopentanoate + NADPH + H+ (R05068, EC 1.1.1.86). Catalysed by ketol-acid reductoisomerase: CF168_19080.
9) (R)-2,3-Dihydroxy-3-methylpentanoate => (S)-3-Methyl-2-oxopentanoic acid. (R)-2,3-Dihydroxy-3-methylpentanoate <=> (S)-3-Methyl-2-oxopentanoic acid + H2O (R05070, EC 4.2.1.9). Catalysed by dihydroxy-acid dehydratase: CF168_19060.
10) (S)-3-Methyl-2-oxopentanoic acid => L-Isoleucine. L-Isoleucine + 2-Oxoglutarate <=> (S)-3-Methyl-2-oxopentanoic acid + L-Glutamate (R02199, EC 2.6.1.42). Catalysed by branched-chain amino acid aminotransferase: CF168_01615.

[Reaction sequence 2]
1) 3-Methyl-2-oxobutanoic acid + Acetyl-CoA => alpha-Isopropylmalate. alpha-Isopropylmalate + CoA <=> Acetyl-CoA + 3-Methyl-2-oxobutanoic acid + H2O (R01213, EC 2.3.3.13). Catalysed by 2-isopropylmalate synthase: CF168_01920.
2) alpha-Isopropylmalate <=> (2R,3S)-3-Isopropylmalate. alpha-Isopropylmalate <=> 2-Isopropylmaleate + H2O (R03968, EC 4.2.1.33). Catalysed by 3-isopropylmalate/(R)-2-methylmalate dehydratase large subunit: leuC (CF168_01930); 3-isopropylmalate/(R)-2-methylmalate dehydratase small subunit: leuD (CF168_01935). Then: (2R,3S)-3-Isopropylmalate <=> 2-Isopropylmaleate + H2O (R04001, EC 4.2.1.33). Catalysed by 3-isopropylmalate/(R)-2-methylmalate dehydratase large subunit: leuC; 3-isopropylmalate/(R)-2-methylmalate dehydratase small subunit: leuD.
3) (2R,3S)-3-Isopropylmalate => 4-Methyl-2-oxopentanoate. (2R,3S)-3-Isopropylmalate + NAD+ <=> (2S)-2-Isopropyl-3-oxosuccinate + NADH + H+ (R04426, EC 1.1.1.85). Catalysed by 3-isopropylmalate dehydrogenase: leuB (CF168_01925). Then: 4-Methyl-2-oxopentanoate + CO2 <=> (2S)-2-Isopropyl-3-oxosuccinate (R01652). Non-enzymatic.

[Reaction sequence 3 (genes listed for only part of it)]
1) Pyruvate => (R)-2-Methylmalate. Reaction R07399. No gene is listed for this step.
2) (R)-2-Methylmalate => 2-Methylmaleate. (R)-2-Methylmalate <=> 2-Methylmaleate + H2O (R03896, EC 4.2.1.35). Catalysed by 3-isopropylmalate/(R)-2-methylmalate dehydratase large subunit: leuC; 3-isopropylmalate/(R)-2-methylmalate dehydratase small subunit: leuD.
3) 2-Methylmaleate => D-erythro-3-Methylmalate. 2-Methylmaleate + H2O <=> D-erythro-3-Methylmalate (R03898, EC 4.2.1.35). Catalysed by 3-isopropylmalate/(R)-2-methylmalate dehydratase large subunit: leuC; 3-isopropylmalate/(R)-2-methylmalate dehydratase small subunit: leuD.
4) D-erythro-3-Methylmalate => 2-Oxobutanoate. 2-Oxobutanoate + CO2 + NADH + H+ <=> D-erythro-3-Methylmalate + NAD+ (R00994, EC 1.1.1.85). Catalysed by 3-isopropylmalate dehydrogenase: leuB.

[Further reactions]
  L-Threonine => 2-Oxobutanoate. L-Threonine <=> 2-Oxobutanoate + Ammonia (R00996, EC 4.3.1.19). Catalysed by threonine dehydratase: ilvA (CF168_19055).
  3-Methyl-2-oxobutanoic acid <=> L-Valine. L-Valine + Pyruvate <=> 3-Methyl-2-oxobutanoic acid + L-Alanine (R01215, EC 2.6.1.66). Catalysed by alanine-synthesizing transaminase: CF168_10035.
  3-Methyl-2-oxobutanoic acid => L-Valine. L-Valine + H2O + NAD+ <=> 3-Methyl-2-oxobutanoic acid + Ammonia + NADH + H+ (R01434, EC 1.4.1.9). Catalysed by leucine dehydrogenase: CF168_12010.
  (S)-3-Methyl-2-oxopentanoic acid => L-Isoleucine. L-Isoleucine + NAD+ + H2O <=> (S)-3-Methyl-2-oxopentanoic acid + Ammonia + NADH + H+ (R02196, EC 1.4.1.9). Catalysed by leucine dehydrogenase: CF168_12010.
  L-Leucine <=> 4-Methyl-2-oxopentanoate. L-Leucine + H2O + NAD+ <=> 4-Methyl-2-oxopentanoate + Ammonia + NADH + H+ (R01088, EC 1.4.1.9). Catalysed by leucine dehydrogenase: CF168_12010.
  L-Leucine <=> 4-Methyl-2-oxopentanoate. L-Leucine + 2-Oxoglutarate <=> 4-Methyl-2-oxopentanoate + L-Glutamate (R01090, EC 2.6.1.42). Catalysed by branched-chain amino acid aminotransferase: CF168_01615.

[Compounds on the reference map, across all species]
Pyruvate; Acetyl-CoA; 2-Oxobutanoate; L-Leucine; 3-Methyl-2-oxobutanoic acid; L-Valine; L-Threonine; 4-Methyl-2-oxopentanoate; L-Isoleucine; (S)-3-Methyl-2-oxopentanoic acid; 2-Methylmaleate; alpha-Isopropylmalate; (R)-2-Methylmalate; 2-Isopropylmaleate; 3-Hydroxy-3-methyl-2-oxobutanoic acid; (2S)-2-Isopropyl-3-oxosuccinate; (R)-2,3-Dihydroxy-3-methylbutanoate; (2R,3S)-3-Isopropylmalate; (S)-2-Aceto-2-hydroxybutanoate; (R)-2,3-Dihydroxy-3-methylpentanoate; (S)-2-Acetolactate; D-erythro-3-Methylmalate; (R)-3-Hydroxy-3-methyl-2-oxopentanoate

Name of this pathway: Valine, leucine and isoleucine biosynthesis - Shewanella bicestrii
KEGG pathway sbj00290
Class: Metabolism > Amino acid metabolism

[Modules complete in this genome]
  Valine/isoleucine biosynthesis, pyruvate => valine / 2-oxobutanoate => isoleucine (M00019)
  Isoleucine biosynthesis, threonine => 2-oxobutanoate => isoleucine (M00570)
  Leucine biosynthesis, 2-oxoisovalerate => 2-oxoisocaproate (M00432)

[Related pathways]
  Glycine, serine and threonine metabolism; Valine, leucine and isoleucine degradation; Pyruvate metabolism
